EMBL GEMs Dehalogenimonas alkenigignens IP3 3: genome-scale metabolic model of Dehalogenimonas alkenigignens IP3 3
Built automatically with CarveMe from the RefSeq genome (Machado et al. 2018, PMID 30192979).

The model has 975 reactions, 764 metabolites and 349 genes. Metabolites by compartment: cytosol 610, periplasm 78, extracellular space 76.
The model file names no subsystems; reactions are grouped by the subsystem or pathway that their identifiers have in BiGG, VMH, KEGG or MetaCyc, so a group may be only a fragment of its pathway.

Subsystems (reactions, genes):
- Glycerophospholipid metabolism: 95, 10
- Exchange and demand reactions: 77, 0
- Nucleotide Salvage Pathway: 76, 34
- Cofactor and Prosthetic Group Biosynthesis: 76, 56
- Cell Envelope Biosynthesis: 68, 9
- Transport, Inner Membrane: 55, 10
- Alternate Carbon Metabolism: 40, 22
- Membrane Lipid Metabolism: 37, 6
- Transport: 36, 23
- Arginine and proline metabolism: 24, 17
- Purine and Pyrimidine Biosynthesis: 24, 21
- Tyrosine, Tryptophan, and Phenylalanine Metabolism: 23, 24
- Transport, extracellular: 19, 6
- Transport, Outer Membrane Porin: 19, 0
- Methionine Metabolism: 18, 10
- Reactions with no subsystem: 18, 10
- Inorganic Ion Transport and Metabolism: 18, 14
- Glycolysis / Gluconeogenesis: 18, 19
- Valine, leucine, and isoleucine metabolism: 15, 10
- Folate Metabolism: 15, 6
- Cysteine Metabolism: 13, 10
- Amino acids and related molecules: 12, 8
- Threonine and Lysine Metabolism: 11, 9
- Histidine metabolism: 11, 7
- Membrane Metabolism: 9, 0
- Oxidative Phosphorylation: 8, 5
- Glycine and Serine Metabolism: 7, 5
- Pentose phosphate pathway: 7, 6
- Citric Acid Cycle: 5, 5
- PHAs Metabolism: 4, 0
- Lipids: 4, 1
- Pyruvate metabolism: 4, 2
- Butanoate metabolism: 4, 3
- Fatty Acid Metabolism: 4, 0
- Energy Metabolism: 4, 6
- Amino Acid Metabolism: 4, 4
- Tyrosine metabolism: 3, 1
- 4 hydroxyphenylacetate catabolism: 3, 1
- Fatty Acid Degradation: 3, 2
- Riboflavin metabolism: 3, 2
- Lysine biosynthesis: 3, 1
- Nucleotide Metabolism: 3, 4
- TCA cycle: 3, 3
- Redox Metabolism: 3, 1
- Methylglyoxal Metabolism: 3, 3
- Purine metabolism: 3, 1
- Fatty acid activation: 3, 2
- Fatty acid synthesis: 3, 0
- Fructose and mannose metabolism: 3, 3
- Glutamate metabolism: 3, 9
- Alanine and Aspartate Metabolism: 2, 2
- Tryptophan metabolism: 2, 2
- Aromatic Compound degradation: 2, 0
- Pyrimidine metabolism: 2, 2
- Folate biosynthesis: 2, 1
- Glyoxylate and dicarboxylate metabolism: 2, 1
- Nitrogen metabolism: 2, 1
- Vitamins and Cofactor Biosynthesis: 2, 2
- Biomass and maintenance functions: 2, 3
- Anaplerotic Reactions: 2, 3
- Glycine, serine, alanine, and threonine metabolism: 2, 2
- Murein Recycling: 1, 0
- Carbohydrate Metabolism: 1, 0
- Pyruvate Met: 1, 1
- Nucleotides: 1, 1
- Transport, Outer Membrane: 1, 0
- Wood Ljungadhl Pathway: 1, 1
- Phosphate and sulfur: 1, 0
- Membrane bioenergetics: 1, 1
- Putative Transporters: 1, 0
- Calvin cycle/Pentose phosphate pathway: 1, 0
- Central Metabolism: 1, 0
- Citrate cycle (TCA cycle): 1, 1
- ICIT transport: 1, 0
- Inositol phosphate metabolism: 1, 1
- Nicotinate and nicotinamide metabolism: 1, 1
- NAD Metabolism: 1, 1
- Valine, leucine and isoleucine degradation: 1, 0
- Propanoate metabolism: 1, 1
- Nucleotides and nucleic acids: 1, 1
- Raffinose Metabolism: 1, 1
- Pentose and glucuronate interconversions: 1, 0
- Carbohydrates and related molecules: 1, 0
- Glycogen and sucrose metabolism: 1, 0
- Oxidoreduction of electron transfer metabolites: 1, 0
- FUM transport: 1, 0
- SUC transport: 1, 0
- Cell wall biosynthesis: 1, 0
- Cofactor and Prosthetic Group Metabolism: 1, 2
- Sulfur metabolism: 1, 0

Biomass reaction Biomass reaction: 0.000215957 10-Formyltetrahydrofolate + 0.497466 L-Alanine + 0.000215957 S-Adenosyl-L-methionine + 0.286451 L-Arginine + 0.233442 L-Asparagine + 0.233442 L-Aspartate + 52.4155 ATP + 0.00504062 Calcium + 0.00504062 Chloride + 0.000557809 Coenzyme A + 9.68419e-05 Co2+ + 0.129292 CTP + 0.000686609 Cu2+ + 0.0886878 L-Cysteine + 0.0253397 DATP + 0.0261638 DCTP + 0.0261638 DGTP + 0.0253397 DTTP + 0.000215957 Flavin adenine dinucleotide oxidized + 0.00650293 Fe2+ + 0.00756142 Fe3+ + 0.254849 L-Glutamine + 0.254849 L-Glutamate + 0.59329 Glycine + 0.208303 GTP + 47.0666 H2O + 0.0917461 L-Histidine + 0.281354 L-Isoleucine + 0.189029 Potassium + 0.436303 L-Leucine + 0.332324 L-Lysine + 0.148832 L-Methionine + 0.00840103 Magnesium + 0.000215957 5,10-Methylenetetrahydrofolate + 0.000669178 Mn2+ + 9.68419e-05 Menaquinol 8 + 0.00177318 Nicotinamide adenine dinucleotide + 0.000432883 Nicotinamide adenine dinucleotide phosphate + 0.179414 L-Phenylalanine + 0.214074 L-Proline + 0.000215957 Pyridoxal 5'-phosphate + 0.000215957 Riboflavin + 0.208977 L-Serine + 0.004201 Sulfate + 0.000215957 5,6,7,8-Tetrahydrofolate + 0.000215957 Thiamine diphosphate + 0.245675 L-Threonine + 0.0550478 L-Tryptophan + 0.133541 L-Tyrosine + 0.0968419 Undecaprenyl-diphospho-N-acetylmuramoyl-(N-acetylglucosamine)-L-ala-D-glu-meso-2,6-diaminopimeloyl-D-ala-D-ala + 0.139553 UTP + 0.409798 L-Valine + 0.000330231 Zinc => 52.2462 ADP + 52.2462 H+ + 52.242 Phosphate + 0.749462 Diphosphate